A KEGG organism pathway
Organism: Bacillus stercoris (Prokaryotes > Bacteria > Bacilli > Bacillus)
The steps and any description are KEGG's general ones. This genome's genes are matched to them by orthology.

Reaction sequence 1:
1. Acetyl-CoA + Oxaloacetate <=> Citrate. Citrate + CoA <=> Acetyl-CoA + H2O + Oxaloacetate (R00351, EC 2.3.3.1, 2.3.3.5). Catalysed by citrate synthase: citA (QI003_05165), mmgD (QI003_15445), citZ (QI003_17760).
2. Citrate <=> Isocitrate. Citrate <=> cis-Aconitate + H2O (R01325, EC 4.2.1.3). Catalysed by aconitate hydratase: acnA (QI003_09735), acnA (QI003_13160). Then: Isocitrate <=> cis-Aconitate + H2O (R01900, EC 4.2.1.3). Catalysed by aconitate hydratase: acnA. Alternatively: Citrate <=> Isocitrate (R01324, EC 4.2.1.3). Catalysed by aconitate hydratase: acnA.
3. Isocitrate => 2-Oxoglutarate. Isocitrate + NADP+ <=> Oxalosuccinate + NADPH + H+ (R01899, EC 1.1.1.42). Catalysed by isocitrate dehydrogenase: icd (QI003_17755). Then: Oxalosuccinate <=> 2-Oxoglutarate + CO2 (R00268, EC 1.1.1.42). Catalysed by isocitrate dehydrogenase: icd. Alternatively: Isocitrate + NADP+ <=> 2-Oxoglutarate + CO2 + NADPH + H+ (R00267, EC 1.1.1.42). Catalysed by isocitrate dehydrogenase: icd.
4. 2-Oxoglutarate + Enzyme N6-(lipoyl)lysine => [Dihydrolipoyllysine-residue succinyltransferase] S-succinyldihydrolipoyllysine. 2-Oxoglutarate + Thiamin diphosphate <=> 3-Carboxy-1-hydroxypropyl-ThPP + CO2 (R00621, EC 1.2.4.2). Catalysed by 2-oxoglutarate dehydrogenase E1 component: sucA (QI003_10480), sucA (QI003_13910). Then: 3-Carboxy-1-hydroxypropyl-ThPP + Enzyme N6-(lipoyl)lysine <=> [Dihydrolipoyllysine-residue succinyltransferase] S-succinyldihydrolipoyllysine + Thiamin diphosphate (R03316, EC 1.2.4.2). Catalysed by 2-oxoglutarate dehydrogenase E1 component: sucA. Alternatively: 2-Oxoglutarate + Enzyme N6-(lipoyl)lysine <=> [Dihydrolipoyllysine-residue succinyltransferase] S-succinyldihydrolipoyllysine + CO2 (R01700, EC 1.2.4.2). Catalysed by 2-oxoglutarate dehydrogenase E1 component: sucA.
5. [Dihydrolipoyllysine-residue succinyltransferase] S-succinyldihydrolipoyllysine <=> Succinyl-CoA + Enzyme N6-(dihydrolipoyl)lysine. Succinyl-CoA + Enzyme N6-(dihydrolipoyl)lysine <=> CoA + [Dihydrolipoyllysine-residue succinyltransferase] S-succinyldihydrolipoyllysine (R02570, EC 2.3.1.61). Catalysed by 2-oxoglutarate dehydrogenase E2 component (dihydrolipoamide succinyltransferase): odhB (QI003_10475), odhB (QI003_13905).
6. Enzyme N6-(dihydrolipoyl)lysine <=> Enzyme N6-(lipoyl)lysine. Enzyme N6-(dihydrolipoyl)lysine + NAD+ <=> Enzyme N6-(lipoyl)lysine + NADH + H+ (R07618, EC 1.8.1.4). Catalysed by dihydrolipoyl dehydrogenase: acoL (QI003_04405), lpdA (QI003_07895), lpdA (QI003_15405).
7. Succinyl-CoA <=> Succinate. ATP + Succinate + CoA <=> ADP + Orthophosphate + Succinyl-CoA (R00405, EC 6.2.1.5). Catalysed by succinyl-CoA synthetase alpha subunit: sucD (QI003_08650), sucD (QI003_12075); succinyl-CoA synthetase beta subunit: sucC (QI003_08645), sucC (QI003_12070).
8. Succinate <=> Fumarate. Quinone + Succinate <=> Hydroquinone + Fumarate (R02164, EC 1.3.5.1). Catalysed by succinate dehydrogenase flavoprotein subunit: sdhA (QI003_17400); succinate dehydrogenase iron-sulfur subunit: sdhB (QI003_17395); succinate dehydrogenase cytochrome b subunit: sdhC (QI003_17405).
9. Fumarate <=> (S)-Malate. (S)-Malate <=> Fumarate + H2O (R01082, EC 4.2.1.2). Catalysed by fumarate hydratase, class II: fumC (QI003_19990).
10. (S)-Malate <=> Oxaloacetate. (S)-Malate + NAD+ <=> Oxaloacetate + NADH + H+ (R00342, EC 1.1.1.37). Catalysed by malate dehydrogenase: mdh (QI003_17750).

Reaction sequence 2:
1. Pyruvate + Thiamin diphosphate => 2-(alpha-Hydroxyethyl)thiamine diphosphate. Pyruvate + Thiamin diphosphate <=> 2-(alpha-Hydroxyethyl)thiamine diphosphate + CO2 (R00014, EC 1.2.4.1). Catalysed by pyruvate dehydrogenase E1 component subunit alpha: pdhA (QI003_07880); pyruvate dehydrogenase E1 component subunit beta: pdhB (QI003_07885).
2. 2-(alpha-Hydroxyethyl)thiamine diphosphate + Enzyme N6-(lipoyl)lysine <=> [Dihydrolipoyllysine-residue acetyltransferase] S-acetyldihydrolipoyllysine + Thiamin diphosphate (R03270, EC 1.2.4.1). Catalysed by pyruvate dehydrogenase E1 component subunit alpha: pdhA; pyruvate dehydrogenase E1 component subunit beta: pdhB.
3. [Dihydrolipoyllysine-residue acetyltransferase] S-acetyldihydrolipoyllysine <=> Acetyl-CoA + Enzyme N6-(dihydrolipoyl)lysine. Acetyl-CoA + Enzyme N6-(dihydrolipoyl)lysine <=> CoA + [Dihydrolipoyllysine-residue acetyltransferase] S-acetyldihydrolipoyllysine (R02569, EC 2.3.1.12). Catalysed by pyruvate dehydrogenase E2 component (dihydrolipoyllysine-residue acetyltransferase): acoC (QI003_04400), pdhC (QI003_07890).
Alternative to steps 1-3: Pyruvate => Acetyl-CoA. Pyruvate + CoA + NAD+ <=> Acetyl-CoA + CO2 + NADH + H+ (R00209, EC 1.2.1.104). Catalysed by pyruvate dehydrogenase E1 component subunit alpha: pdhA; pyruvate dehydrogenase E1 component subunit beta: pdhB; dihydrolipoyl dehydrogenase: acoL, lpdA; pyruvate dehydrogenase E2 component (dihydrolipoyllysine-residue acetyltransferase): acoC, pdhC.
4. Enzyme N6-(dihydrolipoyl)lysine <=> Enzyme N6-(lipoyl)lysine. Reaction R07618 (acoL, lpdA), as in step 6 of reaction sequence 1.

Further reactions:
Oxaloacetate => Phosphoenolpyruvate. ATP + Oxaloacetate <=> ADP + Phosphoenolpyruvate + CO2 (R00341, EC 4.1.1.49). Catalysed by phosphoenolpyruvate carboxykinase (ATP): pckA (QI003_18490).
Pyruvate => Oxaloacetate. ATP + Pyruvate + HCO3- <=> ADP + Orthophosphate + Oxaloacetate (R00344, EC 6.4.1.1). Catalysed by pyruvate carboxylase: pyc (QI003_08025).

Compounds on the reference map, across all species:
Pyruvate; Acetyl-CoA; 2-Oxoglutarate; Oxaloacetate; Succinate; Thiamin diphosphate; Phosphoenolpyruvate; Succinyl-CoA; Fumarate; (S)-Malate; Citrate; Isocitrate; cis-Aconitate; 2-(alpha-Hydroxyethyl)thiamine diphosphate; Oxalosuccinate; 3-Carboxy-1-hydroxypropyl-ThPP; Enzyme N6-(lipoyl)lysine; Enzyme N6-(dihydrolipoyl)lysine; [Dihydrolipoyllysine-residue succinyltransferase] S-succinyldihydrolipoyllysine; [Dihydrolipoyllysine-residue acetyltransferase] S-acetyldihydrolipoyllysine

The pathway described above: Citrate cycle (TCA cycle) - Bacillus stercoris
KEGG pathway bstr00020
Class: Metabolism > Carbohydrate metabolism

The citrate cycle (TCA cycle, Krebs cycle) is an important aerobic pathway for the final steps of the oxidation of carbohydrates and fatty acids. The cycle starts with acetyl-CoA, the activated form of acetate, derived from glycolysis and pyruvate oxidation for carbohydrates and from beta oxidation of fatty acids. The two-carbon acetyl group in acetyl-CoA is transferred to the four-carbon compound of oxaloacetate to form the six-carbon compound of citrate. In a series of reactions two carbons in citrate are oxidized to CO2 and the reaction pathway supplies NADH for use in the oxidative phosphorylation and other metabolic processes. The pathway also supplies important precursor metabolites including 2-oxoglutarate. At the end of the cycle the remaining four-carbon part is transformed back to oxaloacetate. According to the genome sequence data, many organisms seem to lack genes for the full cycle, but contain genes for specific segments.

Modules complete in this genome:
Citrate cycle, first carbon oxidation, oxaloacetate => 2-oxoglutarate (M00010)
Citrate cycle, second carbon oxidation, 2-oxoglutarate => oxaloacetate (M00011)
Gluconeogenesis, oxaloacetate => fructose-6P (M00003)
Citrate cycle (TCA cycle, Krebs cycle) (M00009)
Pyruvate oxidation, pyruvate => acetyl-CoA (M00307)
Methylcitrate cycle (M00982)

Related pathways:
Glycolysis / Gluconeogenesis; Ascorbate and aldarate metabolism; Fatty acid biosynthesis; Fatty acid degradation; Oxidative phosphorylation; Arginine biosynthesis; Alanine, aspartate and glutamate metabolism; Valine, leucine and isoleucine degradation; Tyrosine metabolism; D-Amino acid metabolism; Glyoxylate and dicarboxylate metabolism
